# Biotin metabolism - Methylorubrum sp. GM97
KEGG pathway metq00780
Organism: Methylorubrum sp. GM97 (Prokaryotes > Bacteria > Alphaproteobacteria > Methylorubrum)
The steps and any description are KEGG's general ones. This genome's genes are matched to them by orthology.
Only part of this genome's gene assignments is listed here.
Class: Metabolism > Metabolism of cofactors and vitamins

Pimeloyl-ACP biosynthesis, BioC-BioH pathway, malonyl-ACP => pimeloyl-ACP (module M00572, partly present):
Step 1: Malonyl-[acyl-carrier protein] => Malonyl-[acp] methyl ester. Reaction R09543.
Step 2: Malonyl-[acp] methyl ester => 3-Ketoglutaryl-[acp] methyl ester. Malonyl-[acp] methyl ester + Malonyl-[acyl-carrier protein] <=> 3-Ketoglutaryl-[acp] methyl ester + CO2 + Acyl-carrier protein (R10115, EC 2.3.1.179, 2.3.1.41). Catalysed by 3-oxoacyl-[acyl-carrier-protein] synthase I: fabB (MSPGM_04140); 3-oxoacyl-[acyl-carrier-protein] synthase II: fabF_1 (MSPGM_04500), MSPGM_46680, fabF_2 (MSPGM_46690).
Step 3: 3-Ketoglutaryl-[acp] methyl ester => 3-Hydroxyglutaryl-[acp] methyl ester. 3-Ketoglutaryl-[acp] methyl ester + NADPH + H+ <=> 3-Hydroxyglutaryl-[acp] methyl ester + NADP+ (R10116, EC 1.1.1.100). Catalysed by 3-oxoacyl-[acyl-carrier protein] reductase: MSPGM_02540, fabG (MSPGM_04480).
Step 4: 3-Hydroxyglutaryl-[acp] methyl ester => Enoylglutaryl-[acp] methyl ester. 3-Hydroxyglutaryl-[acp] methyl ester <=> Enoylglutaryl-[acp] methyl ester + H2O (R10117, EC 4.2.1.59). Catalysed by 3-hydroxyacyl-[acyl-carrier-protein] dehydratase: fabZ (MSPGM_47980).
Step 5: Enoylglutaryl-[acp] methyl ester => Glutaryl-[acp] methyl ester. Reaction R10118.
Step 6: Glutaryl-[acp] methyl ester => 3-Ketopimeloyl-[acp] methyl ester. Glutaryl-[acp] methyl ester + Malonyl-[acyl-carrier protein] <=> 3-Ketopimeloyl-[acp] methyl ester + CO2 + Acyl-carrier protein (R10119, EC 2.3.1.179, 2.3.1.41). Catalysed by 3-oxoacyl-[acyl-carrier-protein] synthase I: fabB; 3-oxoacyl-[acyl-carrier-protein] synthase II: fabF_1, MSPGM_46680, fabF_2.
Step 7: 3-Ketopimeloyl-[acp] methyl ester => 3-Hydroxypimeloyl-[acp] methyl ester. 3-Ketopimeloyl-[acp] methyl ester + NADPH + H+ <=> 3-Hydroxypimeloyl-[acp] methyl ester + NADP+ (R10120, EC 1.1.1.100). Catalysed by 3-oxoacyl-[acyl-carrier protein] reductase: MSPGM_02540, fabG.
Step 8: 3-Hydroxypimeloyl-[acp] methyl ester => Enoylpimeloyl-[acp] methyl ester. 3-Hydroxypimeloyl-[acp] methyl ester <=> Enoylpimeloyl-[acp] methyl ester + H2O (R10121, EC 4.2.1.59). Catalysed by 3-hydroxyacyl-[acyl-carrier-protein] dehydratase: fabZ.
Step 9: Enoylpimeloyl-[acp] methyl ester => Pimeloyl-[acyl-carrier protein] methyl ester. Reaction R10122.
Step 10: Pimeloyl-[acyl-carrier protein] methyl ester => Pimeloyl-[acyl-carrier protein]. Reaction R09725.

Further reactions:
8-Amino-7-oxononanoate => 7,8-Diaminononanoate. S-Adenosyl-L-methionine + 8-Amino-7-oxononanoate <=> S-Adenosyl-4-methylthio-2-oxobutanoate + 7,8-Diaminononanoate (R03231, EC 2.6.1.62). Catalysed by adenosylmethionine---8-amino-7-oxononanoate aminotransferase: MSPGM_06950.
Dethiobiotin => Biotin. Dethiobiotin + Sulfur donor + 2 S-Adenosyl-L-methionine + 2 e- + 2 H+ <=> Biotin + 2 L-Methionine + 2 5'-Deoxyadenosine (R01078, EC 2.8.1.6). Catalysed by biotin synthase: bioB (MSPGM_40020).
